# Cell cycle organisation > DNA replication > initiation > GINS DNA replication fork maintenance complex

Organism: Zoysia japonica ssp. nagirizaki
Source: MapMan bin assignment (PLAZA 5.0)

Cell cycle organisation > DNA replication > initiation > GINS DNA replication fork maintenance complex > component PSF2 (1):
Zjn_sc00129.1.g00210.1.sm.mkhc

Cell cycle organisation > DNA replication > initiation > GINS DNA replication fork maintenance complex > component SLD5 (1):
- Zjn_sc00166.1.g00010.1.am.mk

Identifier: 13.2.2.5
Parent bin: Cell cycle organisation > DNA replication > initiation
Child terms with annotated genes: Cell cycle organisation > DNA replication > initiation > GINS DNA replication fork maintenance complex > component PSF2 (1); Cell cycle organisation > DNA replication > initiation > GINS DNA replication fork maintenance complex > component SLD5 (1)
